One subsystem of EMBL GEMs Celeribacter baekdonensis DSM 27375, a genome-scale metabolic model of Celeribacter baekdonensis DSM 27375: 6 reactions and 4 genes.
The model file names no subsystems; reactions are grouped by the subsystem or pathway that their identifiers have in BiGG, VMH, KEGG or MetaCyc, so a group may be only a fragment of its pathway.

1. 4 hydroxyphenylacetate 3 monooxygenase FADH2, EC 1.14.14.9
   Flavin adenine dinucleotide reduced + O2 + 4-Hydroxyphenylacetate → Flavin adenine dinucleotide oxidized + H2O + 3-4-Dihydroxyphenylacetate  (cytosol)
   Genes: BLT54_RS14275

2. 3 4 dihydroxyphenylacetate 2 3 dioxygenase, EC 1.13.11.15
   O2 + 3-4-Dihydroxyphenylacetate → H+ + 2-Hydroxy-5-carboxymethylmuconate-Semialdehyde  (cytosol)

3. 4 hydroxyphenylacetate 3 monooxygenase nadh, EC 1.14.14.9
   H+ + Nicotinamide adenine dinucleotide - reduced + O2 + 4-Hydroxyphenylacetate → H2O + Nicotinamide adenine dinucleotide + 3-4-Dihydroxyphenylacetate  (cytosol)
   Genes: BLT54_RS14275 or WP_083351869.1 or (BLT54_RS14275 and WP_083351869.1)

4. 5 carboxy 2 oxohept 3 enedioate decarboxylation
   H+ + 5-Carboxy-2-oxohept-3-enedioate → CO2 + 2-Hydroxyhepta-2-4-dienedioate  (cytosol)
   Genes: BLT54_RS16255

5. 2hh24dd hydratase
   H2O + 2-Hydroxyhepta-2-4-dienedioate → 4-Hydroxy-2-ketopimelate  (cytosol)

6. 4h2kpi Lyase, EC 4.1.2.52
   4-Hydroxy-2-ketopimelate → Pyruvate + Succinic semialdehyde  (cytosol)
   Genes: BLT54_RS03505

Genes: BLT54_RS03505, BLT54_RS14275, WP_083351869.1, BLT54_RS16255

Subsystem: 4 hydroxyphenylacetate catabolism